Purine catabolism in Stomatobaculum longum ACC2
Subsystem of AGORA2 Stomatobaculum longum ACC2, a genome-scale metabolic model of Stomatobaculum longum ACC2, version 2.01. It holds 7 reactions and 4 genes.

- 5-amino-1-(5-phospho-D-ribosyl)imidazole-4-carboxylate + proton → 5-amino-1-(5-phospho-D-ribosyl)imidazole + Carbon dioxide in the cytosol. 5aizc decarboxylase (EC 4.1.1.21), encoded by (unknown gene and purE) or purE.
- 2-deoxyadenosine + hydrogenphosphate ⇌ 2-Deoxy-D-ribose 1-phosphate + Adenine in the cytosol. Purine-Nucleoside Phosphorylase (Deoxyadenosine) (EC 2.4.2.1), encoded by deoD.
- Deoxyguanosine + hydrogenphosphate ⇌ 2-Deoxy-D-ribose 1-phosphate + Guanine in the cytosol. Purine-Nucleoside Phosphorylase (Deoxyguanosine) (EC 2.4.2.1, 2.4.2.4), encoded by deoD.
- Deoxyinosine + hydrogenphosphate ⇌ 2-Deoxy-D-ribose 1-phosphate + Hypoxanthine in the cytosol. Purine-Nucleoside Phosphorylase (Deoxyinosine) (EC 2.4.2.1, 2.4.2.4), encoded by deoD.
- Inosine + hydrogenphosphate ⇌ Hypoxanthine + alpha-D-Ribose 1-phosphate in the cytosol. Purine-Nucleoside Phosphorylase (Inosine) (EC 2.4.2.1, 2.4.2.15), encoded by deoD.
- Guanosine + hydrogenphosphate ⇌ Guanine + alpha-D-Ribose 1-phosphate in the cytosol. Purine-Nucleoside Phosphorylase (Guanosine) (EC 2.4.2.1, 2.4.2.15), encoded by deoD.
- Diphosphate + Xanthosine 5-phosphate ⇌ 5-Phospho-alpha-D-ribose 1-diphosphate + Xanthine in the cytosol. Xanthine phosphoribosyltransferase, reversible (EC 2.4.2.22, 2.4.2.8), encoded by hpt or HMPREF9623_RS01010.

Genes: purE, deoD, hpt, HMPREF9623_RS01010